Lipoprotein biosynthesis (signal peptide cleavage) in Caulobacter endophyticus

Class: Protein modification. Proteins placed by automatic annotation (unreviewed entries).

Other members. Genes: lspA (DDF67_05865, A0A2T9K7R8)
